Peptidoglycan biosynthesis in Pacificibacter maritimus

Class: Cell wall biogenesis. Proteins placed by automatic annotation (unreviewed entries).

Member: D-alanine--D-alanine ligase (EC 6.3.2.4). Genes: ddl (EDD53_1054, A0A3N4UWJ1)
  2 D-alanine + ATP = D-alanyl-D-alanine + ADP + phosphate + H(+) [RHEA:11224]
Member: UDP-N-acetylmuramate dehydrogenase (EC 1.3.1.98). Genes: murB (EDD53_1055, A0A3N4UMT8)
  UDP-N-acetyl-alpha-D-muramate + NADP(+) = UDP-N-acetyl-3-O-(1-carboxyvinyl)-alpha-D-glucosamine + NADPH + H(+) [RHEA:12248]
Member: glutamate racemase (EC 5.1.1.3). Genes: murI (EDD53_0291, A0A3N4V261)
  L-glutamate = D-glutamate [RHEA:12813]
Member: UDP-N-acetylmuramoyl-L-alanine--D-glutamate ligase (EC 6.3.2.9). Genes: murD (EDD53_1060, A0A3N4V474)
  UDP-N-acetyl-alpha-D-muramoyl-L-alanine + D-glutamate + ATP = UDP-N-acetyl-alpha-D-muramoyl-L-alanyl-D-glutamate + ADP + phosphate + H(+) [RHEA:16429]
Member: UDP-N-acetylglucosamine 1-carboxyvinyltransferase (EC 2.5.1.7). Genes: murA (EDD53_1362, A0A3N4U918)
  phosphoenolpyruvate + UDP-N-acetyl-alpha-D-glucosamine = UDP-N-acetyl-3-O-(1-carboxyvinyl)-alpha-D-glucosamine + phosphate [RHEA:18681]
Member: UDP-N-acetylmuramate--L-alanine ligase (EC 6.3.2.8). Genes: murC (EDD53_1057, A0A3N4VG51)
  UDP-N-acetyl-alpha-D-muramate + L-alanine + ATP = UDP-N-acetyl-alpha-D-muramoyl-L-alanine + ADP + phosphate + H(+) [RHEA:23372]
Member: UDP-N-acetylmuramoyl-L-alanyl-D-glutamate--2,6-diaminopimelate ligase (EC 6.3.2.13). Genes: murE (EDD53_1063, A0A3N4VDJ4)
  UDP-N-acetyl-alpha-D-muramoyl-L-alanyl-D-glutamate + meso-2,6-diaminopimelate + ATP = UDP-N-acetyl-alpha-D-muramoyl-L-alanyl-gamma-D-glutamyl-meso-2,6-diaminopimelate + ADP + phosphate + H(+) [RHEA:23676]
Member: peptidoglycan glycosyltransferase (EC 2.4.99.28). Genes: mtgA (EDD53_2524, A0A3N4U1Q9), EDD53_2768 (A0A3N4U7U0), EDD53_0863 (A0A3N4UM63), mrdB (EDD53_1863, A0A3N4V3D3)
  [GlcNAc-(1->4)-Mur2Ac(oyl-L-Ala-gamma-D-Glu-L-Lys-D-Ala-D-Ala)](n)-di-trans,octa-cis-undecaprenyl diphosphate + beta-D-GlcNAc-(1->4)-Mur2Ac(oyl-L-Ala-gamma-D-Glu-L-Lys-D-Ala-D-Ala)-di-trans,octa-cis-undecaprenyl diphosphate = [GlcNAc-(1->4)-Mur2Ac(oyl-L-Ala-gamma-D-Glu-L-Lys-D-Ala-D-Ala)](n+1)-di-trans,octa-cis-undecaprenyl diphosphate + di-trans,octa-cis-undecaprenyl diphosphate + H(+) [RHEA:23708]
Member: UDP-N-acetylmuramoyl-tripeptide--D-alanyl-D-alanine ligase (EC 6.3.2.10). Genes: murF (EDD53_1062, A0A3N4UWM6)
  D-alanyl-D-alanine + UDP-N-acetyl-alpha-D-muramoyl-L-alanyl-gamma-D-glutamyl-meso-2,6-diaminopimelate + ATP = UDP-N-acetyl-alpha-D-muramoyl-L-alanyl-gamma-D-glutamyl-meso-2,6-diaminopimeloyl-D-alanyl-D-alanine + ADP + phosphate + H(+) [RHEA:28374]
Member: phospho-N-acetylmuramoyl-pentapeptide-transferase (EC 2.7.8.13). Genes: mraY (EDD53_1061, A0A3N4UPG6)
  UDP-N-acetyl-alpha-D-muramoyl-L-alanyl-gamma-D-glutamyl-meso-2,6-diaminopimeloyl-D-alanyl-D-alanine + di-trans,octa-cis-undecaprenyl phosphate = di-trans,octa-cis-undecaprenyl diphospho-N-acetyl-alpha-D-muramoyl-L-alanyl-D-glutamyl-meso-2,6-diaminopimeloyl-D-alanyl-D-alanine + UMP [RHEA:28386]
Member: undecaprenyldiphospho-muramoylpentapeptide beta-N-acetylglucosaminyltransferase (EC 2.4.1.227). Genes: murG (EDD53_1058, A0A3N4UT97)
  di-trans,octa-cis-undecaprenyl diphospho-N-acetyl-alpha-D-muramoyl-L-alanyl-D-glutamyl-meso-2,6-diaminopimeloyl-D-alanyl-D-alanine + UDP-N-acetyl-alpha-D-glucosamine = di-trans,octa-cis-undecaprenyl diphospho-[N-acetyl-alpha-D-glucosaminyl-(1->4)]-N-acetyl-alpha-D-muramoyl-L-alanyl-D-glutamyl-meso-2,6-diaminopimeloyl-D-alanyl-D-alanine + UDP + H(+) [RHEA:31227]
Other members. Genes: EDD53_2452 (A0A3N4U2G9), murJ (EDD53_1680, A0A3N4UFN8), EDD53_2611 (A0A3N4UI98), EDD53_1007 (A0A3N4UT46), EDD53_2454 (A0A3N4UVF7), EDD53_1359 (A0A3N4UZF4), EDD53_0566 (A0A3N4V2X4)
